Gluconeogenesis in Sphingomonas lutea

Class: Carbohydrate biosynthesis. Proteins placed by automatic annotation (unreviewed entries).

Member: glucose-6-phosphate isomerase (EC 5.3.1.9). Genes: pgi (H9L13_05995, A0A7G9SKN2)
  alpha-D-glucose 6-phosphate = beta-D-fructose 6-phosphate [RHEA:11816]
Member: triose-phosphate isomerase (EC 5.3.1.1). Genes: tpiA (H9L13_08670, A0A7G9SFX4)
  D-glyceraldehyde 3-phosphate = dihydroxyacetone phosphate [RHEA:18585]
